# Cell wall organisation > hemicellulose > heteromannan > biosynthesis > mannan biosynthesis accessory protein

Organism: Lotus japonicus
Source: MapMan bin assignment (MapMan store resource 543)

Genes assigned to this bin (3):
- lotjagi3g1v0001100
- lotjagi3g1v0344800
- lotjagi6g1v0233900

Identifier: 21.2.3.1.2
Parent bin: Cell wall organisation > hemicellulose > heteromannan > biosynthesis
